Organism: Mucilaginibacter aquatilis. Proteins placed by automatic annotation (unreviewed entries).

Sub-pathway: glutaryl-CoA from L-lysine
Step 6 of 6: dihydrolipoyllysine-residue succinyltransferase (EC 2.3.1.61). Genes: odhB (GO816_04180, A0A6I4IA14)
  N(6)-[(R)-dihydrolipoyl]-L-lysyl-[protein] + succinyl-CoA = N(6)-[(R)-S(8)-succinyldihydrolipoyl]-L-lysyl-[protein] + CoA [RHEA:15213]

Pathway: L-lysine degradation via saccharopine pathway (amino-acid degradation) in Mucilaginibacter aquatilis.
